MapMan bin: Cell wall organisation > cutin and suberin > biosynthesis regulation > regulatory protein (CFL)
Species: Eragrostis curvula
Database: MapMan bin assignment (PLAZA 5.0)
Identifier: 21.9.3.2
Parent bin: Cell wall organisation > cutin and suberin > biosynthesis regulation

Genes assigned to this bin (1):
- EJB05_21536
